Pathway: Progesterone-mediated oocyte maturation - Hirundo rustica (Barn swallow)
KEGG pathway hrt04914
Organism: Hirundo rustica (Barn swallow) (Eukaryotes > Animals > Birds > Passeriformes)
Genes are placed on KEGG's reference pathway by orthology. The organism may not use every step.
Class: Organismal Systems > Endocrine system

[Interactions and regulation (reference wiring, genes placed by orthology)]
- SPDYA activates CDK1 and CDK2.
- Progesterone activates PGR.
- PGR activates PIK3CA group (PIK3CA, PIK3CB, PIK3CD, PIK3R3, PIK3R2, PIK3R1) and MAPK10 group (MAPK10, MAPK8, MAPK9, MAPK11, MAPK12, MAPK13, MAPK14).
- GNAI1/GNAI2/GNAI3 inhibits ADCY1 group (ADCY1, ADCY2, ADCY5, ADCY6, ADCY7, ADCY8, ADCY9).
- ADCY1 group is linked to PRKACB via 3',5'-Cyclic AMP.
- AURKA activates CPEB3/CPEB1/CPEB4 by phosphorylation.
- HSP90AB1/HSP90AA1 activates MOS.
- MOS activates MAP2K1 by phosphorylation.
- MAP2K1 activates MAPK1 by phosphorylation.
- MAPK1 activates RPS6KA3 group (RPS6KA3, RPS6KA2, RPS6KA1, RPS6KA6) by phosphorylation.
- RPS6KA3 group activates BUB1 by phosphorylation.
- BUB1 acts indirectly on MAD1L1/MAD2L1/MAD2L2.
- MAD1L1/MAD2L1/MAD2L2 inhibits FZR1.
- FZR1 acts indirectly on ANAPC1 group (ANAPC1, ANAPC2, CDC27, ANAPC4, ANAPC5, CDC16, ANAPC7, CDC23, ANAPC10, ANAPC11, CDC26, ANAPC13, ANAPC15, ANAPC16, 120749528 [APC15]).
- PLK1 activates CDC25A/120765839 [CDC25B] by phosphorylation.
- CDC25A/120765839 [CDC25B] activates CDK1 by dephosphorylation.
- INS activates IGF1R.
- IGF1R acts indirectly on PIK3CA group and KRAS.
- PIK3CA group is linked to AKT3/AKT1/120748068 [AKT] via Phosphatidylinositol-3,4,5-trisphosphate/1-Phosphatidyl-1D-myo-inositol 3,4-bisphosphate.
- AKT3/AKT1/120748068 [AKT] activates PDE3B by phosphorylation.
- KRAS activates BRAF/RAF1.
- IGF1 activates IGF1R.

[Genes]
- PIK3CA (120756929): phosphatidylinositol 4,5-bisphosphate 3-kinase catalytic subunit alpha isoform [K00922; EC 2.7.1.153]
- PIK3CB (120757477): phosphatidylinositol 4,5-bisphosphate 3-kinase catalytic subunit beta isoform [K00922; EC 2.7.1.153]
- PIK3CD (120762378): LOW QUALITY PROTEIN: phosphatidylinositol 4,5-bisphosphate 3-kinase catalytic subunit delta isoform [K00922; EC 2.7.1.153]
- CDK1 (120755694): cyclin-dependent kinase 1 [K02087; EC 2.7.11.22, 2.7.11.23]
- BUB1 (120750237): mitotic checkpoint serine/threonine-protein kinase BUB1 isoform X1 [K02178; EC 2.7.11.1]
- CDK2 (120764483): cyclin-dependent kinase 2 isoform X1 [K02206; EC 2.7.11.22]
- MAD2L1 (120753407): mitotic spindle assembly checkpoint protein MAD2 [K02537]
- CPEB3 (120755619): cytoplasmic polyadenylation element-binding protein 3 isoform X1 [K02602]
- CPEB1 (120758875): cytoplasmic polyadenylation element-binding protein 1 isoform X1 [K02602]
- CPEB4 (120759029): cytoplasmic polyadenylation element-binding protein 4 [K02602]
- PIK3R3 (120756367): phosphatidylinositol 3-kinase regulatory subunit gamma isoform X1 [K02649]
- PIK3R2 (120763569): phosphatidylinositol 3-kinase regulatory subunit beta [K02649]
- PIK3R1 (120765192): phosphatidylinositol 3-kinase regulatory subunit alpha isoform X1 [K02649]
- ANAPC1 (120750542): anaphase-promoting complex subunit 1 [K03348]
- ANAPC2 (120761839): anaphase-promoting complex subunit 2 [K03349]
- CDC27 (120763683): anaphase-promoting complex subunit 3 [K03350]
- ANAPC4 (120753016): anaphase-promoting complex subunit 4 [K03351]
- ANAPC5 (120760479): anaphase-promoting complex subunit 5 [K03352]
- CDC16 (120749200): anaphase-promoting complex subunit 6 [K03353]
- ANAPC7 (120760675): anaphase-promoting complex subunit 7 [K03354]
- CDC23 (120759335): anaphase-promoting complex subunit 8 [K03355]
- ANAPC10 (120753094): anaphase-promoting complex subunit 10 [K03357]
- ANAPC11 (120760858): anaphase-promoting complex subunit 11 [K03358]
- CDC26 (120761793): anaphase-promoting complex subunit 12 [K03359]
- FZR1 (120763514): cell division cycle 20-like protein 1, cofactor of APC complex [K03364]
- HSP90AB1 (120750582): heat shock protein HSP 90-beta [K04079]
- HSP90AA1 (120754656): heat shock protein HSP 90-alpha isoform X1 [K04079]
- PRKACB (120756314): cAMP-dependent protein kinase catalytic subunit beta isoform X1 [K04345; EC 2.7.11.11]
- BRAF (120751656): serine/threonine-protein kinase B-raf isoform X1 [K04365; EC 2.7.11.1]
- RAF1 (120758250): RAF proto-oncogene serine/threonine-protein kinase isoform X1 [K04366; EC 2.7.11.1]
- MOS (120754417): proto-oncogene serine/threonine-protein kinase mos [K04367; EC 2.7.11.1]
- MAP2K1 (120758598): dual specificity mitogen-activated protein kinase kinase 1 [K04368; EC 2.7.12.2]
- MAPK1 (120760754): mitogen-activated protein kinase 1 [K04371; EC 2.7.11.24]
- RPS6KA3 (120748403): ribosomal protein S6 kinase alpha-3 isoform X1 [K04373; EC 2.7.11.1]
- RPS6KA2 (120750597): ribosomal protein S6 kinase alpha-2 isoform X1 [K04373; EC 2.7.11.1]
- RPS6KA1 (120763151): ribosomal protein S6 kinase alpha-1 isoform X1 [K04373; EC 2.7.11.1]
- RPS6KA6 (120764807): ribosomal protein S6 kinase alpha-6 isoform X1 [K04373; EC 2.7.11.1]
- MAPK10 (120752924): mitogen-activated protein kinase 10 isoform X1 [K04440; EC 2.7.11.24]
- MAPK8 (120755638): mitogen-activated protein kinase 8 isoform X1 [K04440; EC 2.7.11.24]
- MAPK9 (120759043): mitogen-activated protein kinase 9 isoform X1 [K04440; EC 2.7.11.24]
- MAPK11 (120751527): mitogen-activated protein kinase 11 isoform X1 [K04441; EC 2.7.11.24]
- MAPK12 (120751528): mitogen-activated protein kinase 12 isoform X1 [K04441; EC 2.7.11.24]
- MAPK13 (120762702): mitogen-activated protein kinase 13 isoform X2 [K04441; EC 2.7.11.24]
- MAPK14 (120762703): mitogen-activated protein kinase 14 isoform X1 [K04441; EC 2.7.11.24]
- 120748068: RAC-beta serine/threonine-protein kinase [K04456; EC 2.7.11.1]
- AKT3 (120749824): RAC-gamma serine/threonine-protein kinase [K04456; EC 2.7.11.1]
- AKT1 (120754015): RAC-alpha serine/threonine-protein kinase isoform X1 [K04456; EC 2.7.11.1]
- INS (120754549): insulin [K04526]
- GNAI1 (120751481): guanine nucleotide-binding protein G(i) subunit alpha [K04630]
- GNAI2 (120758216): guanine nucleotide-binding protein G(i) subunit alpha [K04630]
- GNAI3 (120762841): guanine nucleotide-binding protein G(i) subunit alpha [K04630]
- IGF1R (120758822): insulin-like growth factor 1 receptor isoform X1 [K05087; EC 2.7.10.1]
- IGF1 (120752390): insulin-like growth factor 1 [K05459]
- 120765839: M-phase inducer phosphatase 2 [K05866; EC 3.1.3.48]
- CCNA1 (120748801): cyclin-A [K06627]
- CCNA2 (120753213): cyclin-A [K06627]
- PLK1 (120759748): serine/threonine-protein kinase PLK1 [K06631; EC 2.7.11.21]
- CDC25A (120763061): M-phase inducer phosphatase 1 [K06645; EC 3.1.3.48]
- MAD1L1 (120759620): mitotic spindle assembly checkpoint protein MAD1 [K06679]
- KRAS (120751789): GTPase KRas [K07827]
- ADCY1 (120758617): adenylate cyclase type 1 [K08041; EC 4.6.1.1]
- ADCY2 (120758559): adenylate cyclase type 2 [K08042; EC 4.6.1.1]
- ADCY5 (120754848): adenylate cyclase type 5 [K08045; EC 4.6.1.1]
- ADCY6 (120764420): adenylate cyclase type 6 [K08046; EC 4.6.1.1]
- ADCY7 (120757744): adenylate cyclase type 7 isoform X1 [K08047; EC 4.6.1.1]
- ADCY8 (120751558): adenylate cyclase type 8 isoform X1 [K08048; EC 4.6.1.1]
- ADCY9 (120759456): adenylate cyclase type 9 isoform X1 [K08049; EC 4.6.1.1]
- PGR (120749318): progesterone receptor [K08556]
- SPDYA (120750556): speedy [K08694]
- STK10 (120759161): serine/threonine-protein kinase 10 [K08837; EC 2.7.11.1]
- AURKA (120760164): aurora kinase A [K11481; EC 2.7.11.1]
- ANAPC13 (120757082): anaphase-promoting complex subunit 13 [K12456]
- PDE3B (120754372): cGMP-inhibited 3',5'-cyclic phosphodiesterase 3B [K13296; EC 3.1.4.17]
- MAD2L2 (120762189): mitotic spindle assembly checkpoint protein MAD2B [K13728]
- CCNB2 (120758531): G2/mitotic-specific cyclin-B2 [K21770]
- CCNB3 (120762169): G2/mitotic-specific cyclin-B3 [K21771]
- ANAPC15 (120747895): anaphase-promoting complex subunit 15 [K25228]
- 120749528: anaphase-promoting complex subunit 15 [K25228]
- ANAPC16 (120755569): anaphase-promoting complex subunit 16 [K25229]
